Organism: Beta vulgaris
Source: MapMan bin assignment (PLAZA 5.0)

Genes assigned to this bin (1):
- EL10Ac9g20708

MapMan bin: Cell wall organisation > cell wall proteins > expansin activities > beta-class expansin
Identifier: 21.4.2.3
Parent bin: Cell wall organisation > cell wall proteins > expansin activities
